One subsystem of EMBL GEMs Nocardia rhamnosiphila NBRC 108938 NRRL B 24637, a genome-scale metabolic model of Nocardia rhamnosiphila NBRC 108938 NRRL B 24637: 122 reactions and 71 genes.
The model file names no subsystems; reactions are grouped by the subsystem or pathway that their identifiers have in BiGG, VMH, KEGG or MetaCyc, so a group may be only a fragment of its pathway.

1. 1,2 diacylglycerol transport via flipping (periplasm to cytoplasm, n-C12:0)
   1,2-Diacyl-sn-glycerol (didodecanoyl, n-C12:0) [periplasm] => 1,2-Diacyl-sn-glycerol (didodecanoyl, n-C12:0) [cytosol]

2. 1,2 diacylglycerol transport via flipping (periplasm to cytoplasm, n-C14:0)
   1,2-Diacyl-sn-glycerol (ditetradecanoyl, n-C14:0) [periplasm] => 1,2-Diacyl-sn-glycerol (ditetradecanoyl, n-C14:0) [cytosol]

3. 1,2 diacylglycerol transport via flipping (periplasm to cytoplasm, n-C16:0)
   1,2-Diacyl-sn-glycerol (dihexadecanoyl, n-C16:0) [periplasm] => 1,2-Diacyl-sn-glycerol (dihexadecanoyl, n-C16:0) [cytosol]

4. 1,2 diacylglycerol transport via flipping (periplasm to cytoplasm, n-C16:1)
   1,2-Diacyl-sn-glycerol (dihexadec-9-enoyl, n-C16:1) [periplasm] => 1,2-Diacyl-sn-glycerol (dihexadec-9-enoyl, n-C16:1) [cytosol]

5. 1,2 diacylglycerol transport via flipping (periplasm to cytoplasm, n-C18:0)
   1,2-Diacyl-sn-glycerol (dioctadecanoyl, n-C18:0) [periplasm] => 1,2-Diacyl-sn-glycerol (dioctadecanoyl, n-C18:0) [cytosol]

6. 1,2 diacylglycerol transport via flipping (periplasm to cytoplasm, n-C18:1)
   1,2-Diacyl-sn-glycerol (dioctadec-11-enoyl, n-C18:1) [periplasm] => 1,2-Diacyl-sn-glycerol (dioctadec-11-enoyl, n-C18:1) [cytosol]

7. 2-Acyl-sn-glycero-3-phosphatidate (n-C14:1) transporter via facilitated diffusion (periplasm)
   2-tetradec-7-enoyl-sn-glycerol 3-phosphate [periplasm] => 2-tetradec-7-enoyl-sn-glycerol 3-phosphate [cytosol]

8. 2-Acyl-sn-glycero-3-phosphatidate (n-C16:1) transporter via facilitated diffusion (periplasm)
   2-hexadec-9-enoyl-sn-glycerol 3-phosphate [periplasm] => 2-hexadec-9-enoyl-sn-glycerol 3-phosphate [cytosol]

9. 2-Acyl-sn-glycero-3-phosphoethanolamine (n-C14:0) transporter via facilitated diffusion (periplasm)
   2-Acyl-sn-glycero-3-phosphoethanolamine (n-C14:0) [periplasm] => 2-Acyl-sn-glycero-3-phosphoethanolamine (n-C14:0) [cytosol]

10. 2-Acyl-sn-glycero-3-phosphoethanolamine (n-C14:1) transporter via facilitated diffusion (periplasm)
   2-Acyl-sn-glycero-3-phosphoethanolamine (n-C14:1) [periplasm] => 2-Acyl-sn-glycero-3-phosphoethanolamine (n-C14:1) [cytosol]

11. 2-Acyl-sn-glycero-3-phosphoethanolamine (n-C16:0) transporter via facilitated diffusion (periplasm)
   2-Acyl-sn-glycero-3-phosphoethanolamine (n-C16:0) [periplasm] => 2-Acyl-sn-glycero-3-phosphoethanolamine (n-C16:0) [cytosol]

12. 2-Acyl-sn-glycero-3-phosphoethanolamine (n-C16:1) transporter via facilitated diffusion (periplasm)
   2-Acyl-sn-glycero-3-phosphoethanolamine (n-C16:1) [periplasm] => 2-Acyl-sn-glycero-3-phosphoethanolamine (n-C16:1) [cytosol]

13. 2-Acyl-sn-glycero-3-phosphoethanolamine (n-C18:0) transporter via facilitated diffusion (periplasm)
   2-Acyl-sn-glycero-3-phosphoethanolamine (n-C18:0) [periplasm] => 2-Acyl-sn-glycero-3-phosphoethanolamine (n-C18:0) [cytosol]

14. 2-Acyl-sn-glycero-3-phosphoethanolamine (n-C18:1) transporter via facilitated diffusion (periplasm)
   2-Acyl-sn-glycero-3-phosphoethanolamine (n-C18:1) [periplasm] => 2-Acyl-sn-glycero-3-phosphoethanolamine (n-C18:1) [cytosol]

15. 2-Acyl-sn-glycero-3-phosphoglycerol (n-C12:0) transporter via facilitated diffusion (periplasm)
   2-Acyl-sn-glycero-3-phosphoglycerol (n-C12:0) [periplasm] => 2-Acyl-sn-glycero-3-phosphoglycerol (n-C12:0) [cytosol]

16. 2-Acyl-sn-glycero-3-phosphoglycerol (n-C14:1) transporter via facilitated diffusion (periplasm)
   2-Acyl-sn-glycero-3-phosphoglycerol (n-C14:1) [periplasm] => 2-Acyl-sn-glycero-3-phosphoglycerol (n-C14:1) [cytosol]

17. 2-Acyl-sn-glycero-3-phosphoglycerol (n-C18:1) transporter via facilitated diffusion (periplasm)
   2-Acyl-sn-glycero-3-phosphoglycerol (n-C18:1) [periplasm] => 2-Acyl-sn-glycero-3-phosphoglycerol (n-C18:1) [cytosol]

18. 4-hydroxybenzoaldehyde transport in via proton symport  (periplasm)
   H+ [periplasm] + 4-Hydroxybenzaldehyde [periplasm] => H+ [cytosol] + 4-Hydroxybenzaldehyde [cytosol]

19. 4 hydroxyphenylacetate transport in via proton symport periplasm
   H+ [periplasm] + 4-Hydroxyphenylacetate [periplasm] => H+ [cytosol] + 4-Hydroxyphenylacetate [cytosol]
   Genes: NRH01S_RS14410 or WP_030525659.1 or NRH01S_RS07220

20. Acetate reversible transport via proton symport (periplasm)
   Acetate [periplasm] + H+ [periplasm] <=> Acetate [cytosol] + H+ [cytosol]
   Genes: NRH01S_RS12685

21. Na+/Acetate symport (periplasm)
   Acetate [periplasm] + Sodium [periplasm] <=> Acetate [cytosol] + Sodium [cytosol]
   Genes: NRH01S_RS12685

22. Adenosine transport in via proton symport (periplasm)
   Adenosine [periplasm] + H+ [periplasm] <=> Adenosine [cytosol] + H+ [cytosol]

23. 2-oxoglutarate reversible transport via symport (periplasm)
   2-Oxoglutarate [periplasm] + H+ [periplasm] <=> 2-Oxoglutarate [cytosol] + H+ [cytosol]
   Genes: NRH01S_RS28390 or NRH01S_RS04790

24. L-alanine transport in via proton symport (periplasm)
   L-Alanine [periplasm] + H+ [periplasm] => L-Alanine [cytosol] + H+ [cytosol]
   Genes: WP_051714736.1

25. L-arabinose transport via proton antiport (periplasm)
   L-Arabinose [cytosol] + H+ [periplasm] => H+ [cytosol] + L-Arabinose [periplasm]
   Genes: NRH01S_RS19135

26. L-arginine transport via ABC system (periplasm), EC 3.6.3.21
   ATP [cytosol] + H2O [cytosol] + L-Arginine [periplasm] => ADP [cytosol] + L-Arginine [cytosol] + H+ [cytosol] + Phosphate [cytosol]
   Genes: WP_030523730.1 and WP_081877074.1

27. L-asparagine reversible transport via proton symport (periplasm)
   L-Asparagine [periplasm] + H+ [periplasm] <=> L-Asparagine [cytosol] + H+ [cytosol]
   Genes: NRH01S_RS31920

28. Arsenite transporter via sodium antiport (periplasm)
   Arsenite [cytosol] + Sodium [periplasm] => Sodium [cytosol] + Arsenite [periplasm]
   Genes: arsB

29. Beta-alanine transport in via proton symport (periplasm)
   Beta-Alanine [periplasm] + H+ [periplasm] => Beta-Alanine [cytosol] + H+ [cytosol]
   Genes: WP_051714736.1

30. Butanesulfonate transport via ABC system (periplasm)
   ATP [cytosol] + H2O [cytosol] + Butanesulfonate [periplasm] => ADP [cytosol] + Butanesulfonate [cytosol] + H+ [cytosol] + Phosphate [cytosol]
   Genes: (NRH01S_RS27875 and NRH01S_RS27845 and NRH01S_RS27520) or (NRH01S_RS27875 and NRH01S_RS27510 and NRH01S_RS27520) or (NRH01S_RS27870 and NRH01S_RS27845 and NRH01S_RS27515) or (NRH01S_RS27845 and NRH01S_RS27515 and NRH01S_RS27520) or (NRH01S_RS21180 and NRH01S_RS17920 and WP_081876615.1) or (NRH01S_RS14190 and NRH01S_RS14195 and WP_081877038.1) or (NRH01S_RS27510 and NRH01S_RS27515 and NRH01S_RS27520)

31. Butyrate transport via proton symport, reversible (periplasm)
   Butyrate (n-C4:0) [periplasm] + H+ [periplasm] <=> Butyrate (n-C4:0) [cytosol] + H+ [cytosol]
   Genes: NRH01S_RS12685

32. Butyrate transport via sodium symport (periplasm)
   Butyrate (n-C4:0) [periplasm] + Sodium [periplasm] => Butyrate (n-C4:0) [cytosol] + Sodium [cytosol]
   Genes: NRH01S_RS12685

33. Calcium transport via ABC system (periplasm), EC 3.6.3.8
   ATP [cytosol] + H2O [cytosol] + Calcium [periplasm] => ADP [cytosol] + Calcium [cytosol] + H+ [cytosol] + Phosphate [cytosol]
   Genes: NRH01S_RS12730

34. Cellobiose transport via PEPPyr PTS
   Phosphoenolpyruvate [cytosol] + Cellobiose [extracellular space] => Pyruvate [cytosol] + 6pgg c [cytosol]

35. Pyruvate reversible transport via proton symport (periplasm)
   H+ [periplasm] + Pyruvate [periplasm] <=> H+ [cytosol] + Pyruvate [cytosol]
   Genes: NRH01S_RS12685

36. Choline transport via ABC system (periplasm)
   ATP [cytosol] + H2O [cytosol] + Choline [periplasm] => ADP [cytosol] + Choline [cytosol] + H+ [cytosol] + Phosphate [cytosol]
   Genes: NRH01S_RS07265 and NRH01S_RS28900 and WP_081876702.1

37. L-carnitine transport via ABC system (periplasm)
   ATP [cytosol] + H2O [cytosol] + L-Carnitine [periplasm] => ADP [cytosol] + L-Carnitine [cytosol] + H+ [cytosol] + Phosphate [cytosol]
   Genes: NRH01S_RS07265 and NRH01S_RS28900 and WP_081876702.1

38. L-carnitine outward transport (H+ antiport)
   L-Carnitine [periplasm] + H+ [periplasm] <=> L-Carnitine [cytosol] + H+ [cytosol]
   Genes: WP_051714590.1

39. D-carnitine outward transport (H+ antiport)
   D-Carnitine [periplasm] + H+ [periplasm] <=> D-Carnitine [cytosol] + H+ [cytosol]
   Genes: WP_051714590.1

40. Crotonobetaine transport via ABC system (periplasm)
   ATP [cytosol] + H2O [cytosol] + Crotonobetaine [periplasm] => ADP [cytosol] + Crotonobetaine [cytosol] + H+ [cytosol] + Phosphate [cytosol]

41. Cronobetaine outward transport (H+ antiport)
   Crotonobetaine [periplasm] + H+ [periplasm] <=> Crotonobetaine [cytosol] + H+ [cytosol]
   Genes: WP_051714590.1

42. Cyanate transport via proton symport (periplasm)
   Cyanate [periplasm] + H+ [periplasm] => Cyanate [cytosol] + H+ [cytosol]
   Genes: WP_081877096.1

43. L-cysteine export via facilitated transport
   L-Cysteine [cytosol] => L-Cysteine [periplasm]
   Genes: NRH01S_RS16770

44. Cytidine transport in via proton symport (periplasm)
   Cytidine [periplasm] + H+ [periplasm] <=> Cytidine [cytosol] + H+ [cytosol]

45. D-alanine transport in via proton symport (periplasm)
   D-Alanine [periplasm] + H+ [periplasm] => D-Alanine [cytosol] + H+ [cytosol]
   Genes: WP_051714736.1

46. D-arabinose transport via proton antiport (periplasm)
   H+ [periplasm] + D Arabinose [cytosol] => H+ [cytosol] + D Arabinose [periplasm]
   Genes: NRH01S_RS27920 or NRH01S_RS19135

47. D-lactate transport via proton symport (periplasm)
   H+ [periplasm] + D-Lactate [periplasm] <=> H+ [cytosol] + D-Lactate [cytosol]
   Genes: npt

48. D-serine transport in via proton symport (periplasm)
   H+ [periplasm] + D-Serine [periplasm] => H+ [cytosol] + D-Serine [cytosol]
   Genes: WP_051714736.1

49. Ethanesulfonate transport via ABC system (periplasm)
   ATP [cytosol] + H2O [cytosol] + Ethanesulfonate [periplasm] => ADP [cytosol] + Ethanesulfonate [cytosol] + H+ [cytosol] + Phosphate [cytosol]
   Genes: (NRH01S_RS27875 and NRH01S_RS27845 and NRH01S_RS27520) or (NRH01S_RS27875 and NRH01S_RS27510 and NRH01S_RS27520) or (NRH01S_RS27870 and NRH01S_RS27845 and NRH01S_RS27515) or (NRH01S_RS27845 and NRH01S_RS27515 and NRH01S_RS27520) or (NRH01S_RS21180 and NRH01S_RS17920 and WP_081876615.1) or (NRH01S_RS14190 and NRH01S_RS14195 and WP_081877038.1) or (NRH01S_RS27510 and NRH01S_RS27515 and NRH01S_RS27520)

50. Iron (II) transport via ABC system (GTP) (periplasm)
   GTP [cytosol] + H2O [cytosol] + Fe2+ [periplasm] => Fe2+ [cytosol] + GDP [cytosol] + H+ [cytosol] + Phosphate [cytosol]
   Genes: WP_051714618.1

51. Iron (III) transport via ABC system (GTP) (periplasm)
   GTP [cytosol] + H2O [cytosol] + Fe3+ [periplasm] => Fe3+ [cytosol] + GDP [cytosol] + H+ [cytosol] + Phosphate [cytosol]
   Genes: WP_051714618.1

52. Enterochelin transport2 via ABC system periplasm
   ATP [cytosol] + Enterochelin [cytosol] + H2O [cytosol] => ADP [cytosol] + H+ [cytosol] + Phosphate [cytosol] + Enterochelin [periplasm]
   Genes: NRH01S_RS17455

53. Enterochelin transport (secretion)
   Enterochelin [cytosol] + H+ [periplasm] => H+ [cytosol] + Enterochelin [periplasm]
   Genes: entS

54. Formamide transport
   Formamide [cytosol] <=> Formamide [periplasm]

55. Sn-glycerol-3-phosphoethanolamine transport via ABC system (periplasm)
   ATP [cytosol] + H2O [cytosol] + Sn-Glycero-3-phosphoethanolamine [periplasm] => ADP [cytosol] + Sn-Glycero-3-phosphoethanolamine [cytosol] + H+ [cytosol] + Phosphate [cytosol]

56. D-galactonate transport via proton symport (periplasm)
   D-Galactonate [periplasm] + H+ [periplasm] => D-Galactonate [cytosol] + H+ [cytosol]
   Genes: NRH01S_RS02395

57. D-galactarte transport via proton symport, reversible (periplasm)
   D-Galactarate [periplasm] + H+ [periplasm] <=> D-Galactarate [cytosol] + H+ [cytosol]
   Genes: NRH01S_RS04955

58. D-galactose transport in via proton symport (periplasm)
   D-Galactose [periplasm] + H+ [periplasm] => D-Galactose [cytosol] + H+ [cytosol]
   Genes: NRH01S_RS07090

59. D-glucarate transport via proton symport, reversible (periplasm)
   D-Glucarate [periplasm] + H+ [periplasm] <=> D-Glucarate [cytosol] + H+ [cytosol]
   Genes: NRH01S_RS04955

60. D-glucose transport in via proton symport (periplasm)
   D-Glucose [periplasm] + H+ [periplasm] => D-Glucose [cytosol] + H+ [cytosol]
   Genes: NRH01S_RS07090 or WP_051715315.1

61. D-glucuronate transport via proton symport, reversible (periplasm)
   D-Glucuronate [periplasm] + H+ [periplasm] <=> D-Glucuronate [cytosol] + H+ [cytosol]
   Genes: NRH01S_RS27005

62. L-glutamine transport via ABC system (periplasm), EC 3.6.3.21
   ATP [cytosol] + H2O [cytosol] + L-Glutamine [periplasm] => ADP [cytosol] + L-Glutamine [cytosol] + H+ [cytosol] + Phosphate [cytosol]
   Genes: WP_030523730.1 and WP_081877074.1

63. Glycine betaine transport via ABC system (periplasm)
   ATP [cytosol] + H2O [cytosol] + Glycine betaine [periplasm] => ADP [cytosol] + Glycine betaine [cytosol] + H+ [cytosol] + Phosphate [cytosol]
   Genes: NRH01S_RS07265 and NRH01S_RS28900 and WP_081876702.1

64. Glycine betaine transport via proton symport (periplasm)
   Glycine betaine [periplasm] + H+ [periplasm] => Glycine betaine [cytosol] + H+ [cytosol]
   Genes: WP_051714590.1

65. D-glycerate transport via proton symport, reversible (periplasm)
   (R)-Glycerate [periplasm] + H+ [periplasm] <=> (R)-Glycerate [cytosol] + H+ [cytosol]
   Genes: NRH01S_RS04955

66. Glycolate transport via proton symport, reversible (periplasm)
   Glycolate [periplasm] + H+ [periplasm] <=> Glycolate [cytosol] + H+ [cytosol]
   Genes: npt

67. Glycerol transport via channel (periplasm)
   Glycerol [cytosol] <=> Glycerol [periplasm]
   Genes: none (spontaneous)

68. Glycine transport in via proton symport (periplasm)
   Glycine [periplasm] + H+ [periplasm] => Glycine [cytosol] + H+ [cytosol]
   Genes: WP_051714736.1

69. Guanosine transport in via proton symport (periplasm)
   Guanosine [periplasm] + H+ [periplasm] => Guanosine [cytosol] + H+ [cytosol]

70. Reduced glutathione via ABC system (periplasm)
   ATP [cytosol] + H2O [cytosol] + Reduced glutathione [periplasm] => ADP [cytosol] + Reduced glutathione [cytosol] + H+ [cytosol] + Phosphate [cytosol]
   Genes: NRH01S_RS07880 and NRH01S_RS16970 and NRH01S_RS16965 and NRH01S_RS16960

71. H2O transport via diffusion (periplasm)
   H2O [periplasm] <=> H2O [cytosol]
   Genes: NRH01S_RS32330 (can also be spontaneous)

72. Hexanoate transport via proton symport, reversible (periplasm)
   H+ [periplasm] + Hexanoate (n-C6:0) [periplasm] <=> H+ [cytosol] + Hexanoate (n-C6:0) [cytosol]

73. L-histidine transport via ABC system (periplasm), EC 3.6.3.21
   ATP [cytosol] + H2O [cytosol] + L-Histidine [periplasm] => ADP [cytosol] + H+ [cytosol] + L-Histidine [cytosol] + Phosphate [cytosol]
   Genes: WP_030523730.1 and WP_081877074.1

74. L-histidine reversible transport via proton symport (periplasm)
   H+ [periplasm] + L-Histidine [periplasm] <=> H+ [cytosol] + L-Histidine [cytosol]

75. Na+/myo-inositol symporter (periplasm)
   Myo-Inositol [periplasm] + Sodium [periplasm] => Myo-Inositol [cytosol] + Sodium [cytosol]
   Genes: NRH01S_RS19605

76. Inosine transport in via proton symport (periplasm)
   H+ [periplasm] + Inosine [periplasm] <=> H+ [cytosol] + Inosine [cytosol]

77. Isethionate transport via ABC system (periplasm)
   ATP [cytosol] + H2O [cytosol] + Isethionic acid [periplasm] => ADP [cytosol] + H+ [cytosol] + Isethionic acid [cytosol] + Phosphate [cytosol]
   Genes: (NRH01S_RS27875 and NRH01S_RS27845 and NRH01S_RS27520) or (NRH01S_RS27875 and NRH01S_RS27510 and NRH01S_RS27520) or (NRH01S_RS27870 and NRH01S_RS27845 and NRH01S_RS27515) or (NRH01S_RS27845 and NRH01S_RS27515 and NRH01S_RS27520) or (NRH01S_RS21180 and NRH01S_RS17920 and WP_081876615.1) or (NRH01S_RS14190 and NRH01S_RS14195 and WP_081877038.1) or (NRH01S_RS27510 and NRH01S_RS27515 and NRH01S_RS27520)

78. Lactose transport via proton aniport (periplasm)
   Lactose [cytosol] + H+ [periplasm] => H+ [cytosol] + Lactose [periplasm]
   Genes: NRH01S_RS19135

79. Manganese (Mn+2) transport in via proton symport (periplasm)
   H+ [periplasm] + Mn2+ [periplasm] => H+ [cytosol] + Mn2+ [cytosol]
   Genes: NRH01S_RS04425 or (NRH01S_RS23325 and NRH01S_RS23320 and NRH01S_RS23315)

80. Phosphatidate transport via ABC system (n-C12:0, periplasm)
   ATP [cytosol] + H2O [cytosol] + 1,2-didodecanoyl-sn-glycerol 3-phosphate [cytosol] => ADP [cytosol] + H+ [cytosol] + Phosphate [cytosol] + 1,2-didodecanoyl-sn-glycerol 3-phosphate [periplasm]
   Genes: NRH01S_RS16575 or NRH01S_RS15370

81. Phosphatidate transport via ABC system (n-C14:0, periplasm)
   ATP [cytosol] + H2O [cytosol] + 1,2-ditetradecanoyl-sn-glycerol 3-phosphate [cytosol] => ADP [cytosol] + H+ [cytosol] + Phosphate [cytosol] + 1,2-ditetradecanoyl-sn-glycerol 3-phosphate [periplasm]
   Genes: NRH01S_RS16575 or NRH01S_RS15370

82. Phosphatidate transport via ABC system (n-C14:1, periplasm)
   ATP [cytosol] + H2O [cytosol] + 1,2-ditetradec-7-enoyl-sn-glycerol 3-phosphate [cytosol] => ADP [cytosol] + H+ [cytosol] + Phosphate [cytosol] + 1,2-ditetradec-7-enoyl-sn-glycerol 3-phosphate [periplasm]
   Genes: NRH01S_RS16575 or NRH01S_RS15370

83. Phosphatidate transport via ABC system (n-C16:1, periplasm)
   ATP [cytosol] + H2O [cytosol] + 1,2-dihexadec-9-enoyl-sn-glycerol 3-phosphate [cytosol] => ADP [cytosol] + H+ [cytosol] + Phosphate [cytosol] + 1,2-dihexadec-9-enoyl-sn-glycerol 3-phosphate [periplasm]
   Genes: NRH01S_RS16575 or NRH01S_RS15370

84. Phosphatidate transport via ABC system (n-C18:1, periplasm)
   ATP [cytosol] + H2O [cytosol] + 1,2-dioctadec-11-enoyl-sn-glycerol 3-phosphate [cytosol] => ADP [cytosol] + H+ [cytosol] + Phosphate [cytosol] + 1,2-dioctadec-11-enoyl-sn-glycerol 3-phosphate [periplasm]
   Genes: NRH01S_RS16575 or NRH01S_RS15370

85. Phosphatidylethanolamine transport via ABC system (n-C12:0, periplasm)
   ATP [cytosol] + H2O [cytosol] + Phosphatidylethanolamine (didodecanoyl, n-C12:0) [cytosol] => ADP [cytosol] + H+ [cytosol] + Phosphate [cytosol] + Phosphatidylethanolamine (didodecanoyl, n-C12:0) [periplasm]
   Genes: NRH01S_RS16575 or NRH01S_RS16570 or NRH01S_RS15370

86. Phosphatidylethanolamine transport via ABC system (n-C14:0, periplasm)
   ATP [cytosol] + H2O [cytosol] + Phosphatidylethanolamine (ditetradecanoyl, n-C14:0) [cytosol] => ADP [cytosol] + H+ [cytosol] + Phosphate [cytosol] + Phosphatidylethanolamine (ditetradecanoyl, n-C14:0) [periplasm]
   Genes: NRH01S_RS16575 or NRH01S_RS15370

87. Phosphatidylethanolamine transport via ABC system (n-C14:1, periplasm)
   ATP [cytosol] + H2O [cytosol] + Phosphatidylethanolamine (ditetradec-7-enoyl, n-C14:1) [cytosol] => ADP [cytosol] + H+ [cytosol] + Phosphate [cytosol] + Phosphatidylethanolamine (ditetradec-7-enoyl, n-C14:1) [periplasm]
   Genes: NRH01S_RS16575 or NRH01S_RS15370

88. Phosphatidylethanolamine transport via ABC system (n-C16:0, periplasm)
   ATP [cytosol] + H2O [cytosol] + Phosphatidylethanolamine (dihexadecanoyl, n-C16:0) [cytosol] => ADP [cytosol] + H+ [cytosol] + Phosphate [cytosol] + Phosphatidylethanolamine (dihexadecanoyl, n-C16:0) [periplasm]
   Genes: NRH01S_RS16575 or NRH01S_RS16570 or NRH01S_RS15370

89. Phosphatidylethanolamine transport via ABC system (n-C16:1, periplasm)
   ATP [cytosol] + H2O [cytosol] + Phosphatidylethanolamine (dihexadec-9enoyl, n-C16:1) [cytosol] => ADP [cytosol] + H+ [cytosol] + Phosphate [cytosol] + Phosphatidylethanolamine (dihexadec-9enoyl, n-C16:1) [periplasm]
   Genes: NRH01S_RS16575 or NRH01S_RS16570 or NRH01S_RS15370

90. Phosphatidylethanolamine transport via ABC system (n-C18:0, periplasm)
   ATP [cytosol] + H2O [cytosol] + Phosphatidylethanolamine (dioctadecanoyl, n-C18:0) [cytosol] => ADP [cytosol] + H+ [cytosol] + Phosphate [cytosol] + Phosphatidylethanolamine (dioctadecanoyl, n-C18:0) [periplasm]
   Genes: NRH01S_RS16575 or NRH01S_RS16570 or NRH01S_RS15370

91. Phosphatidylethanolamine transport via ABC system (n-C18:1, periplasm)
   ATP [cytosol] + H2O [cytosol] + Phosphatidylethanolamine (dioctadec-11-enoyl, n-C18:1) [cytosol] => ADP [cytosol] + H+ [cytosol] + Phosphate [cytosol] + Phosphatidylethanolamine (dioctadec-11-enoyl, n-C18:1) [periplasm]
   Genes: NRH01S_RS16575 or NRH01S_RS16570 or NRH01S_RS15370

92. Phosphatidylglycerol transport via ABC system (n-C12:0, periplasm)
   ATP [cytosol] + H2O [cytosol] + Phosphatidylglycerol (didodecanoyl, n-C12:0) [cytosol] => ADP [cytosol] + H+ [cytosol] + Phosphate [cytosol] + Phosphatidylglycerol (didodecanoyl, n-C12:0) [periplasm]
   Genes: NRH01S_RS16575 or NRH01S_RS15370

93. Phosphatidylglycerol transport via ABC system (n-C14:0, periplasm)
   ATP [cytosol] + H2O [cytosol] + Phosphatidylglycerol (ditetradecanoyl, n-C14:0) [cytosol] => ADP [cytosol] + H+ [cytosol] + Phosphate [cytosol] + Phosphatidylglycerol (ditetradecanoyl, n-C14:0) [periplasm]
   Genes: NRH01S_RS16575 or NRH01S_RS15370

94. Phosphatidylglycerol transport via ABC system (n-C14:1, periplasm)
   ATP [cytosol] + H2O [cytosol] + Phosphatidylglycerol (ditetradec-7-enoyl, n-C14:1) [cytosol] => ADP [cytosol] + H+ [cytosol] + Phosphate [cytosol] + Phosphatidylglycerol (ditetradec-7-enoyl, n-C14:1) [periplasm]
   Genes: NRH01S_RS16575 or NRH01S_RS15370

95. Phosphatidylglycerol transport via ABC system (n-C16:0, periplasm)
   ATP [cytosol] + H2O [cytosol] + Phosphatidylglycerol (dihexadecanoyl, n-C16:0) [cytosol] => ADP [cytosol] + H+ [cytosol] + Phosphate [cytosol] + Phosphatidylglycerol (dihexadecanoyl, n-C16:0) [periplasm]
   Genes: NRH01S_RS16575 or NRH01S_RS15370

96. Phosphatidylglycerol transport via ABC system (n-C16:1, periplasm)
   ATP [cytosol] + H2O [cytosol] + Phosphatidylglycerol (dihexadec-9-enoyl, n-C16:1) [cytosol] => ADP [cytosol] + H+ [cytosol] + Phosphate [cytosol] + Phosphatidylglycerol (dihexadec-9-enoyl, n-C16:1) [periplasm]
   Genes: NRH01S_RS16575 or NRH01S_RS15370

97. Phosphatidylglycerol transport via ABC system (n-C18:0, periplasm)
   ATP [cytosol] + H2O [cytosol] + Phosphatidylglycerol (dioctadecanoyl, n-C18:0) [cytosol] => ADP [cytosol] + H+ [cytosol] + Phosphate [cytosol] + Phosphatidylglycerol (dioctadecanoyl, n-C18:0) [periplasm]
   Genes: NRH01S_RS16575 or NRH01S_RS15370

98. Phosphatidylglycerol transport via ABC system (n-C18:1, periplasm)
   ATP [cytosol] + H2O [cytosol] + Phosphatidylglycerol (dioctadec-11-enoyl, n-C18:1) [cytosol] => ADP [cytosol] + H+ [cytosol] + Phosphate [cytosol] + Phosphatidylglycerol (dioctadec-11-enoyl, n-C18:1) [periplasm]
   Genes: NRH01S_RS16575 or NRH01S_RS15370

99. Phosphatidylglycerophosphate transport via ABC system (n-C16:0, periplasm)
   ATP [cytosol] + H2O [cytosol] + Phosphatidylglycerophosphate (dihexadecanoyl, n-C16:0) [cytosol] => ADP [cytosol] + H+ [cytosol] + Phosphate [cytosol] + Phosphatidylglycerophosphate (dihexadecanoyl, n-C16:0) [periplasm]
   Genes: NRH01S_RS16575 or NRH01S_RS16570 or NRH01S_RS15370

100. Protoheme transport via ABC system (periplasm), EC 3.6.3.41
   ATP [cytosol] + H2O [cytosol] + Protoheme [cytosol] => ADP [cytosol] + H+ [cytosol] + Phosphate [cytosol] + Protoheme [periplasm]

101. L-proline transport via ABC system (periplasm)
   ATP [cytosol] + H2O [cytosol] + L-Proline [periplasm] => ADP [cytosol] + H+ [cytosol] + Phosphate [cytosol] + L-Proline [cytosol]
   Genes: NRH01S_RS07265 and NRH01S_RS28900 and WP_081876702.1

102. L-proline reversible transport via proton symport (periplasm)
   H+ [periplasm] + L-Proline [periplasm] <=> H+ [cytosol] + L-Proline [cytosol]
   Genes: WP_051714590.1

103. Putrescine transport via ABC system (periplasm), EC 3.6.3.31
   ATP [cytosol] + H2O [cytosol] + Putrescine [periplasm] => ADP [cytosol] + H+ [cytosol] + Phosphate [cytosol] + Putrescine [cytosol]
   Genes: NRH01S_RS05425

104. P XYLtpp
   P-methyltoluene [periplasm] <=> P-methyltoluene [cytosol]

105. Pyridoxamine import
   Pyridoxamine [periplasm] => Pyridoxamine [cytosol]

106. Pyruvate transport via sodium symport
   Sodium [periplasm] + Pyruvate [periplasm] => Sodium [cytosol] + Pyruvate [cytosol]
   Genes: NRH01S_RS12685

107. Salmochelin S4 transport via ABC system periplasm
   ATP [cytosol] + H2O [cytosol] + Salmochelin-S4 [cytosol] => ADP [cytosol] + H+ [cytosol] + Phosphate [cytosol] + Salmochelin-S4 [periplasm]
   Genes: NRH01S_RS17455

108. Shikimate transport in via proton symport (periplasm)
   H+ [periplasm] + Shikimate [periplasm] => H+ [cytosol] + Shikimate [cytosol]
   Genes: NRH01S_RS30780 or NRH01S_RS00915 or NRH01S_RS10970

109. Spermidine transport out via proton antiport (periplasm)
   Spermidine [cytosol] + H+ [periplasm] => H+ [cytosol] + Spermidine [periplasm]
   Genes: NRH01S_RS31390

110. Sulfoacetate transport via ABC system (periplasm)
   ATP [cytosol] + H2O [cytosol] + Sulfoacetate [periplasm] => ADP [cytosol] + H+ [cytosol] + Phosphate [cytosol] + Sulfoacetate [cytosol]
   Genes: (NRH01S_RS27875 and NRH01S_RS27845 and NRH01S_RS27520) or (NRH01S_RS27875 and NRH01S_RS27510 and NRH01S_RS27520) or (NRH01S_RS27870 and NRH01S_RS27845 and NRH01S_RS27515) or (NRH01S_RS27845 and NRH01S_RS27515 and NRH01S_RS27520) or (NRH01S_RS21180 and NRH01S_RS17920 and WP_081876615.1) or (NRH01S_RS27510 and NRH01S_RS27515 and NRH01S_RS27520)

111. D Tartrate facilitated transport periplasm
   D-tartrate [periplasm] <=> D-tartrate [cytosol]

112. UHBZ1t LPAREN pp RPAREN
   H+ [periplasm] + 4-Hydroxybenzoate [periplasm] <=> 4-Hydroxybenzoate [cytosol] + H+ [cytosol]
   Genes: NRH01S_RS01470

113. Urea transport via facilitate diffusion (periplasm)
   Urea [periplasm] <=> Urea [cytosol]

114. L-valine transport via ABC system (periplasm)
   ATP [cytosol] + H2O [cytosol] + L-Valine [periplasm] => ADP [cytosol] + H+ [cytosol] + Phosphate [cytosol] + L-Valine [cytosol]
   Genes: (NRH01S_RS05520 and NRH01S_RS04710 and NRH01S_RS12270 and NRH01S_RS04705 and NRH01S_RS12275) or (urtB and NRH01S_RS12270 and NRH01S_RS12280 and NRH01S_RS12290 and NRH01S_RS12275)

115. L-valine reversible transport via proton symport (periplasm)
   H+ [periplasm] + L-Valine [periplasm] <=> H+ [cytosol] + L-Valine [cytosol]

116. Xanthosine transport via proton symport (periplasm)
   H+ [periplasm] + Xanthosine [periplasm] <=> H+ [cytosol] + Xanthosine [cytosol]

117. Arsenate reversible transport via symport (periplasm)
   H+ [periplasm] + Arsenate [periplasm] <=> Arsenate [cytosol] + H+ [cytosol]

118. Arsenate transporter via sodium antiport (periplasm)
   Arsenate [cytosol] + Sodium [periplasm] => Sodium [cytosol] + Arsenate [periplasm]
   Genes: arsB

119. L-lysine transport via ABC system (periplasm), EC 3.6.3.21
   ATP [cytosol] + H2O [cytosol] + L-Lysine [periplasm] => ADP [cytosol] + H+ [cytosol] + L-Lysine [cytosol] + Phosphate [cytosol]
   Genes: WP_030523730.1 and WP_081877074.1

120. L-lysine transport out via proton antiport (cytoplasm to periplasm)
   L-Lysine [cytosol] + H+ [periplasm] => H+ [cytosol] + L-Lysine [periplasm]
   Genes: NRH01S_RS21830

121. L-threonine transport via ABC system (periplasm)
   ATP [cytosol] + H2O [cytosol] + L-Threonine [periplasm] => ADP [cytosol] + H+ [cytosol] + Phosphate [cytosol] + L-Threonine [cytosol]
   Genes: urtB and NRH01S_RS12270 and NRH01S_RS12280 and NRH01S_RS12290 and NRH01S_RS12275

122. L-threonine efflux transport via proton antiport (periplasm)
   L-Threonine [cytosol] + H+ [periplasm] => H+ [cytosol] + L-Threonine [periplasm]
   Genes: NRH01S_RS19140 or NRH01S_RS17425

Genes: NRH01S_RS14410, WP_030525659.1, NRH01S_RS07220, NRH01S_RS12685, NRH01S_RS28390, NRH01S_RS04790, WP_051714736.1, NRH01S_RS19135, WP_030523730.1, WP_081877074.1, NRH01S_RS31920, arsB, NRH01S_RS27875, NRH01S_RS27845, NRH01S_RS27520, NRH01S_RS27510, NRH01S_RS27870, NRH01S_RS27515, NRH01S_RS21180, NRH01S_RS17920, WP_081876615.1, NRH01S_RS14190, NRH01S_RS14195, WP_081877038.1, NRH01S_RS12730, NRH01S_RS07265, NRH01S_RS28900, WP_081876702.1, WP_051714590.1, WP_081877096.1, NRH01S_RS16770, NRH01S_RS27920, npt, WP_051714618.1, NRH01S_RS17455, entS, NRH01S_RS02395, NRH01S_RS04955, NRH01S_RS07090, WP_051715315.1, NRH01S_RS27005, NRH01S_RS07880, NRH01S_RS16970, NRH01S_RS16965, NRH01S_RS16960, NRH01S_RS32330, NRH01S_RS19605, NRH01S_RS21830, NRH01S_RS04425, NRH01S_RS23325, NRH01S_RS23320, NRH01S_RS23315, NRH01S_RS16575, NRH01S_RS15370, NRH01S_RS16570, NRH01S_RS05425, NRH01S_RS30780, NRH01S_RS00915, NRH01S_RS10970, NRH01S_RS31390, urtB, NRH01S_RS12270, NRH01S_RS12280, NRH01S_RS12290, NRH01S_RS12275, NRH01S_RS19140, NRH01S_RS17425, NRH01S_RS01470, NRH01S_RS05520, NRH01S_RS04710, NRH01S_RS04705

Subsystem: Transport, Inner Membrane